Pathway: Oxidative phosphorylation - Leucoraja erinaceus (little skate)
KEGG pathway leri00190
Organism: Leucoraja erinaceus (little skate) (Eukaryotes > Animals > other Vertebrates > Cartilaginous fishes)
The steps and any description are KEGG's general ones. This genome's genes are matched to them by orthology.
Class: Metabolism > Energy metabolism

Reactions
* Succinate + Quinone => Fumarate + Hydroquinone. Quinone + Succinate <=> Hydroquinone + Fumarate (R02164, EC 1.3.5.1). Catalysed by succinate dehydrogenase (ubiquinone) flavoprotein subunit: sdha (129696584); succinate dehydrogenase (ubiquinone) iron-sulfur subunit: sdhb (129711480); succinate dehydrogenase (ubiquinone) cytochrome b560 subunit: sdhc (129708550); succinate dehydrogenase (ubiquinone) membrane anchor subunit: sdhdb (129712264).
* Ubiquinone + NADH + H+ => Ubiquinol + NAD+. Ubiquinone + NADH + H+ + 4 H+ <=> Ubiquinol + NAD+ + 4 H+ (R11945, EC 7.1.1.2). Catalysed by NADH-ubiquinone oxidoreductase chain 1: ND1 (11452178); NADH-ubiquinone oxidoreductase chain 2: ND2 (11452179); NADH-ubiquinone oxidoreductase chain 3: ND3 (11452185); NADH-ubiquinone oxidoreductase chain 4: ND4 (11452187); NADH-ubiquinone oxidoreductase chain 4L: ND4L (11452186); NADH-ubiquinone oxidoreductase chain 5: ND5 (11452188); NADH-ubiquinone oxidoreductase chain 6: ND6 (11452176); NADH dehydrogenase (ubiquinone) Fe-S protein 1: ndufs1 (129698903); NADH dehydrogenase (ubiquinone) Fe-S protein 2: ndufs2 (129708731); NADH dehydrogenase (ubiquinone) Fe-S protein 3: ndufs3 (129705688); NADH dehydrogenase (ubiquinone) Fe-S protein 7: ndufs7 (129711356); NADH dehydrogenase (ubiquinone) flavoprotein 2: ndufv2 (129696238).
* Ubiquinone + Succinate <=> Ubiquinol + Fumarate (R13223, EC 1.3.5.1). Catalysed by succinate dehydrogenase (ubiquinone) flavoprotein subunit: sdha; succinate dehydrogenase (ubiquinone) iron-sulfur subunit: sdhb.

Other genes on the map
* ndufs4 (129696288): NADH dehydrogenase [ubiquinone] iron-sulfur protein 4, mitochondrial [K03937]
* ndufs5 (129709702): NADH dehydrogenase [ubiquinone] iron-sulfur protein 5 [K03938]
* ndufs6 (129711370): NADH dehydrogenase [ubiquinone] iron-sulfur protein 6, mitochondrial [K03939]
* 129702326: NADH dehydrogenase [ubiquinone] 1 alpha subcomplex subunit 1-like isoform X1 [K03945]
* 129703694: NADH dehydrogenase [ubiquinone] 1 alpha subcomplex subunit 1-like [K03945]
* ndufa2 (129701547): NADH dehydrogenase [ubiquinone] 1 alpha subcomplex subunit 2 [K03946]
* ndufa3 (129710256): NADH dehydrogenase [ubiquinone] 1 alpha subcomplex subunit 3 [K03947]
* coxfa4a (129710368): cytochrome c oxidase subunit NDUFA4L isoform X1 [K03948]
* ndufa5 (129706186): NADH dehydrogenase [ubiquinone] 1 alpha subcomplex subunit 5 [K03949]
* ndufa6 (129713766): NADH dehydrogenase [ubiquinone] 1 alpha subcomplex subunit 6 [K03950]
* ndufa7 (129711006): NADH dehydrogenase [ubiquinone] 1 alpha subcomplex subunit 7 [K03951]
* ndufa8 (129711895): NADH dehydrogenase [ubiquinone] 1 alpha subcomplex subunit 8 [K03952]
* ndufa9a (129707747): NADH dehydrogenase [ubiquinone] 1 alpha subcomplex subunit 9, mitochondrial isoform X1 [K03953]
* ndufa10 (129698974): NADH dehydrogenase [ubiquinone] 1 alpha subcomplex subunit 10, mitochondrial [K03954]
* 129706807: acyl carrier protein, mitochondrial-like [K03955]
* ndufa11 (129711002): NADH dehydrogenase [ubiquinone] 1 alpha subcomplex subunit 11 isoform X1 [K03956]
* ndufa12 (129707645): NADH dehydrogenase [ubiquinone] 1 alpha subcomplex subunit 12 [K11352]
* ndufa13 (129711187): NADH dehydrogenase [ubiquinone] 1 alpha subcomplex subunit 13 [K11353]
* ndufb2 (129706111): NADH dehydrogenase [ubiquinone] 1 beta subcomplex subunit 2, mitochondrial [K03958]
* ndufb3 (129698951): NADH dehydrogenase [ubiquinone] 1 beta subcomplex subunit 3 [K03959]
* ndufb4 (129702529): NADH dehydrogenase [ubiquinone] 1 beta subcomplex subunit 4 [K03960]
* ndufb5 (129703635): NADH dehydrogenase [ubiquinone] 1 beta subcomplex subunit 5, mitochondrial [K03961]
* ndufb6 (129695483): NADH dehydrogenase [ubiquinone] 1 beta subcomplex subunit 6 [K03962]
* ndufb7 (129714398): NADH dehydrogenase [ubiquinone] 1 beta subcomplex subunit 7 [K03963]
* ndufb8 (129713026): NADH dehydrogenase [ubiquinone] 1 beta subcomplex subunit 8, mitochondrial [K03964]
* ndufb9 (129696694): NADH dehydrogenase [ubiquinone] 1 beta subcomplex subunit 9 [K03965]
* ndufb10 (129706702): NADH dehydrogenase [ubiquinone] 1 beta subcomplex subunit 10 [K03966]
* ndufc1 (129702006): NADH dehydrogenase [ubiquinone] 1 subunit C1, mitochondrial [K03967]
* ndufc2 (129697869): NADH dehydrogenase [ubiquinone] 1 subunit C2 [K03968]
* uqcrfs1 (129704997): cytochrome b-c1 complex subunit Rieske, mitochondrial [K00411; EC 7.1.1.8]
* CYTB (11452177): cytochrome b [K00412]
* cyc1 (129707167): cytochrome c1, heme protein, mitochondrial [K00413]
* uqcrc1 (129704637): cytochrome b-c1 complex subunit 1, mitochondrial isoform X1 [K00414]
* uqcrc2b (129706917): cytochrome b-c1 complex subunit 2, mitochondrial [K00415]
* 129701966: cytochrome b-c1 complex subunit 6, mitochondrial-like [K00416]
* uqcrh (129700830): cytochrome b-c1 complex subunit 6, mitochondrial [K00416]
* uqcrb (129696166): cytochrome b-c1 complex subunit 7 isoform X1 [K00417]
* 129701347: cytochrome b-c1 complex subunit 8-like [K00418]
* 129701845: cytochrome b-c1 complex subunit 8-like [K00418]
* uqcr10 (129709352): cytochrome b-c1 complex subunit 9 [K00419]
* uqcr11 (129711149): cytochrome b-c1 complex subunit 10 [K00420]
* cox10 (129708102): protoheme IX farnesyltransferase, mitochondrial [K02257; EC 2.5.1.141]
* COX3 (11452184): cytochrome c oxidase subunit III [K02262]
* COX1 (11452180): cytochrome c oxidase subunit I [K02256; EC 7.1.1.9]
* COX2 (11452181): cytochrome c oxidase subunit II [K02261]
* cox4i1 (129705349): cytochrome c oxidase subunit 4 isoform 1, mitochondrial [K02263]
* 129707228: cytochrome c oxidase subunit 4 isoform 1, mitochondrial isoform X1 [K02263]
* 129713682: cytochrome c oxidase subunit 5A, mitochondrial-like [K02264]
* 129713395: cytochrome c oxidase subunit 5B, mitochondrial-like [K02265]
* 129704218: LOW QUALITY PROTEIN: cytochrome c oxidase subunit 5B, mitochondrial [K02265]
* 129709124: cytochrome c oxidase subunit 6A, mitochondrial-like [K02266]
* 129705801: cytochrome c oxidase subunit 6A1, mitochondrial-like [K02266]
* 129696732: cytochrome c oxidase subunit 6C-1 [K02268]
* 129699334: cytochrome c oxidase subunit 7A2, mitochondrial [K02270]
* cox7a2l (129699680): cytochrome c oxidase subunit 7A-related protein, mitochondrial [K02270]
* cox7a1 (129714203): cytochrome c oxidase subunit 7A2, mitochondrial [K02270]
* 129702027: cytochrome c oxidase subunit 7B, mitochondrial [K02271]
* 129695919: cytochrome c oxidase subunit 7C, mitochondrial [K02272]
* cox11 (129702118): cytochrome c oxidase assembly protein COX11, mitochondrial [K02258]
* cox15 (129704143): LOW QUALITY PROTEIN: cytochrome c oxidase assembly protein COX15 homolog [K02259; EC 1.17.99.9]
* 129702544: cytochrome c oxidase copper chaperone [K02260]
* 129698706: cytochrome c [K08738]
* 129711636: cytochrome c [K08738]
* atp5f1a (129708943): ATP synthase subunit alpha, mitochondrial [K02132]
* atp5f1b (129698598): ATP synthase subunit beta, mitochondrial [K02133; EC 7.1.2.2]
* atp5f1c (129707942): ATP synthase subunit gamma, mitochondrial isoform X1 [K02136]
* 129694854: ATP synthase subunit delta, mitochondrial-like [K02134]
* 129697060: ATP synthase subunit delta, mitochondrial-like [K02134]
* atp5f1d (129711313): ATP synthase subunit delta, mitochondrial [K02134]
* atp5f1e (129707209): ATP synthase subunit epsilon, mitochondrial [K02135]
* atp5po (129703033): ATP synthase subunit O, mitochondrial [K02137]
* ATP6 (11452183): ATP synthase F0 subunit 6 [K02126]
* atp5pb (129708964): ATP synthase F(0) complex subunit B1, mitochondrial [K02127]
* 129707863: LOW QUALITY PROTEIN: ATP synthase F(0) complex subunit B1, mitochondrial-like [K02127]
* atp5mc1 (129710117): ATP synthase F(0) complex subunit C1, mitochondrial [K02128]
* 129701929: ATP synthase subunit d, mitochondrial-like [K02138]
* atp5pd (129708344): ATP synthase subunit d, mitochondrial [K02138]
* 129701309: ATP synthase subunit e, mitochondrial-like [K02129]
* 129713789: ATP synthase subunit f, mitochondrial-like [K02130]
* atp5mf (129706680): ATP synthase subunit f, mitochondrial isoform X1 [K02130]
* atp5mg (129712255): ATP synthase subunit g, mitochondrial isoform X1 [K02140]
* atp5pf (129703046): ATP synthase-coupling factor 6, mitochondrial [K02131]
* ATP8 (11452182): ATP synthase F0 subunit 8 [K02125]
* atp6v1ab (129697909): V-type proton ATPase catalytic subunit A [K02145; EC 7.1.2.2]
* 129708719: LOW QUALITY PROTEIN: V-type proton ATPase catalytic subunit A-like [K02145; EC 7.1.2.2]
* 129713160: V-type proton ATPase subunit B, brain isoform [K02147]
* atp6v1b2a (129704056): V-type proton ATPase subunit B, kidney isoform [K02147]
* 129696714: V-type proton ATPase subunit C 1-A [K02148]
* 129697088: V-type proton ATPase subunit C 1-B-like [K02148]
* atp6v1d (129700349): V-type proton ATPase subunit D [K02149]
* 129706076: V-type proton ATPase subunit E 1-like [K02150]
* atp6v1f (129707840): V-type proton ATPase subunit F [K02151]
* 129701284: V-type proton ATPase subunit G 3-like [K02152]
* atp6v1g1 (129711917): V-type proton ATPase subunit G 1 [K02152]
* 129694584: V-type proton ATPase subunit G 2-like [K02152]
* 129716381: V-type proton ATPase subunit G 3-like [K02152]
* atp6v1h (129696295): V-type proton ATPase subunit H [K02144]
* atp6v0a2b (129709237): V-type proton ATPase 116 kDa subunit a [K02154]
* 129710264: V-type proton ATPase 116 kDa subunit a 1 isoform X1 [K02154]
* 129706233: V-type proton ATPase 116 kDa subunit a 4-like [K02154]
* atp6v0cb (129706897): ATPase H+ transporting V0 subunit cb [K02155]
* atp6v0b (129700869): V-type proton ATPase 21 kDa proteolipid subunit [K03661]
* 129705100: V-type proton ATPase subunit d 1 [K02146]
* 129709797: LOW QUALITY PROTEIN: V-type proton ATPase subunit d 1-like [K02146]
* atp6v0e1 (129701645): V-type proton ATPase subunit e 1 [K02153]
* atp6v0e2 (129704171): ATPase H+ transporting V0 subunit e2 [K02153]
* 129706183: V-type proton ATPase subunit S1-like [K03662]
* 129715244: V-type proton ATPase subunit S1-like [K03662]
* 129702475: potassium-transporting ATPase subunit beta-like [K01543; EC 7.2.2.19]
* 129712394: potassium-transporting ATPase alpha chain 2-like isoform X1 [K01544; EC 7.2.2.19]
* 129695580: inorganic pyrophosphatase-like isoform X1 [K01507; EC 3.6.1.1]
* 129704279: inorganic pyrophosphatase-like [K01507; EC 3.6.1.1]
* lhpp (129703982): phospholysine phosphohistidine inorganic pyrophosphate phosphatase isoform X1 [K11725; EC 3.6.1.1, 3.1.3.-]

Compounds on the reference map, across all species
H2O; ATP; NAD+; NADH; Oxygen; ADP; Orthophosphate; Diphosphate; Succinate; H+; Fumarate; Triphosphate

Modules complete in this genome
* NADH:ubiquinone oxidoreductase, mitochondria (M00142)
* NADH dehydrogenase (ubiquinone) 1 alpha subcomplex (M00146)
* Succinate dehydrogenase (ubiquinone) (M00148)
* Cytochrome bc1 complex respiratory unit (M00151)
* Cytochrome bc1 complex (M00152)
* F-type ATPase, eukaryotes (M00158)
* V-type ATPase, eukaryotes (M00160)
